Receptor: Aplp1
Organism: Rattus norvegicus

Ligands in cell-cell communication lists:
1. App (Amyloid-beta precursor protein): listed by ConnectomeDB2025; inferred from the human pair; PMID 19126676
2. Snca (Alpha-synuclein): listed by ConnectomeDB2025; inferred from the human pair; PMID 38821932